One subsystem of EMBL GEMs Arthrobacter subterraneus NP 1H, a genome-scale metabolic model of Arthrobacter subterraneus NP 1H: 100 reactions and 95 genes.
The model file names no subsystems; reactions are grouped by the subsystem or pathway that their identifiers have in BiGG, VMH, KEGG or MetaCyc, so a group may be only a fragment of its pathway.

1. 4-aminobenzoate synthase, EC 4.1.3.38
   4-amino-4-deoxychorismate => 4-Aminobenzoate + H+ + Pyruvate  (cytosol)
   Genes: WP_090584399.1 or WP_090584758.1

2. Dihydropteroate synthase, EC 2.5.1.15
   4-Aminobenzoate + 6-hydroxymethyl-dihydropterin pyrophosphate => Dihydropteroate + Diphosphate  (cytosol)
   Genes: WP_090584469.1 or WP_090586239.1

3. Dihydrofolate synthase, EC 6.3.2.17
   ATP + Dihydropteroate + L-Glutamate => ADP + 7,8-Dihydrofolate + H+ + Phosphate  (cytosol)
   Genes: WP_090584863.1

4. Dihydrofolate reductase, EC 1.5.1.3
   7,8-Dihydrofolate + H+ + Nicotinamide adenine dinucleotide phosphate - reduced <=> Nicotinamide adenine dinucleotide phosphate + 5,6,7,8-Tetrahydrofolate  (cytosol)
   Genes: WP_090584243.1

5. 1-deoxy-D-xylulose 5-phosphate synthase, EC 2.2.1.7
   Glyceraldehyde 3-phosphate + H+ + Pyruvate => CO2 + 1-deoxy-D-xylulose 5-phosphate  (cytosol)
   Genes: WP_026543543.1

6. 1-deoxy-D-xylulose reductoisomerase, EC 1.1.1.267
   1-deoxy-D-xylulose 5-phosphate + H+ + Nicotinamide adenine dinucleotide phosphate - reduced => 2-C-methyl-D-erythritol 4-phosphate + Nicotinamide adenine dinucleotide phosphate  (cytosol)
   Genes: WP_090585342.1

7. 2-C-methyl-D-erythritol 4-phosphate cytidylyltransferase, EC 2.7.7.60
   2-C-methyl-D-erythritol 4-phosphate + CTP + H+ => 4-(cytidine 5'-diphospho)-2-C-methyl-D-erythritol + Diphosphate  (cytosol)
   Genes: WP_090587034.1

8. 4-(cytidine 5'-diphospho)-2-C-methyl-D-erythritol kinase, EC 2.7.1.148
   4-(cytidine 5'-diphospho)-2-C-methyl-D-erythritol + ATP => 2-phospho-4-(cytidine 5'-diphospho)-2-C-methyl-D-erythritol + ADP + H+  (cytosol)
   Genes: WP_090586698.1

9. 2-C-methyl-D-erythritol 2,4-cyclodiphosphate synthase, EC 4.6.1.12
   2-phospho-4-(cytidine 5'-diphospho)-2-C-methyl-D-erythritol => 2-C-methyl-D-erythritol 2,4-cyclodiphosphate + CMP  (cytosol)
   Genes: WP_090587032.1

10. 2C-methyl-D-erythritol 2,4 cyclodiphosphate dehydratase
   2-C-methyl-D-erythritol 2,4-cyclodiphosphate + Nicotinamide adenine dinucleotide - reduced => 1-hydroxy-2-methyl-2-(E)-butenyl 4-diphosphate + H2O + Nicotinamide adenine dinucleotide  (cytosol)
   Genes: WP_026545447.1

11. 1-hydroxy-2-methyl-2-(E)-butenyl 4-diphosphate reductase (dmpp), EC 1.17.1.2
   H+ + 1-hydroxy-2-methyl-2-(E)-butenyl 4-diphosphate + Nicotinamide adenine dinucleotide - reduced => Dimethylallyl diphosphate + H2O + Nicotinamide adenine dinucleotide  (cytosol)
   Genes: WP_026543661.1 or WP_090584148.1

12. Dimethylallyltranstransferase, EC 2.5.1.1
   Dimethylallyl diphosphate + Isopentenyl diphosphate => Geranyl diphosphate + Diphosphate  (cytosol)
   Genes: WP_090584293.1 or WP_090586731.1

13. Geranyltranstransferase, EC 2.5.1.10
   Geranyl diphosphate + Isopentenyl diphosphate => Farnesyl diphosphate + Diphosphate  (cytosol)
   Genes: WP_090584293.1 or WP_090586681.1 or WP_090586731.1

14. Octaprenyl pyrophosphate synthase, EC 2.5.1.90
   Farnesyl diphosphate + 5 Isopentenyl diphosphate => All-trans-Octaprenyl diphosphate + 5 Diphosphate  (cytosol)
   Genes: WP_090584293.1

15. 1,4-dihydroxy-2-naphthoate octaprenyltransferase
   1,4-Dihydroxy-2-naphthoate + All-trans-Octaprenyl diphosphate => 2-Demethylmenaquinone 8 + CO2 + H+ + Diphosphate  (cytosol)
   Genes: WP_090584343.1

16. S-adenosylmethione:2-demethylmenaquinone methyltransferase
   2-Demethylmenaquinone 8 + S-Adenosyl-L-methionine => S-Adenosyl-L-homocysteine + H+ + Menaquinone 8  (cytosol)
   Genes: WP_090584110.1 or WP_090585943.1 or WP_090587679.1

17. L-aspartate oxidase
   L-Aspartate + Menaquinone 8 => H+ + Iminoaspartate + Menaquinol 8  (cytosol)
   Genes: WP_090585041.1

18. Quinolinate synthase, EC 2.5.1.72
   Dihydroxyacetone phosphate + Iminoaspartate => 2 H2O + Phosphate + Quinolinate  (cytosol)
   Genes: WP_026545844.1

19. Nicotinate-nucleotide diphosphorylase (carboxylating), EC 2.4.2.19
   2 H+ + 5-Phospho-alpha-D-ribose 1-diphosphate + Quinolinate => CO2 + Nicotinate D-ribonucleotide + Diphosphate  (cytosol)
   Genes: WP_090585039.1

20. Isopentenyl-diphosphate D-isomerase, EC 5.3.3.2
   Isopentenyl diphosphate <=> Dimethylallyl diphosphate  (cytosol)
   Genes: WP_090587120.1

21. 1-hydroxy-2-methyl-2-(E)-butenyl 4-diphosphate reductase (ipdp), EC 1.17.1.2
   H+ + 1-hydroxy-2-methyl-2-(E)-butenyl 4-diphosphate + Nicotinamide adenine dinucleotide - reduced => H2O + Isopentenyl diphosphate + Nicotinamide adenine dinucleotide  (cytosol)
   Genes: WP_026543661.1 or WP_090584148.1

22. Pyridoxine 5'-phosphate synthase
   1-deoxy-D-xylulose 5-phosphate + Nicotinamide adenine dinucleotide + O-Phospho-4-hydroxy-L-threonine => CO2 + H+ + 2 H2O + Nicotinamide adenine dinucleotide - reduced + Pyridoxine 5'-phosphate + Phosphate  (cytosol)

23. Pyridoxine 5'-phosphate oxidase, EC 1.4.3.5
   O2 + Pyridoxine 5'-phosphate => Hydrogen peroxide + Pyridoxal 5'-phosphate  (cytosol)
   Genes: WP_090586895.1

24. D-alanine transaminase
   D-Alanine + Pyridoxal 5'-phosphate => Pyridoxamine 5'-phosphate + Pyruvate  (cytosol)

25. Hypothetical enyme, EC 3.1.3.74
   H2O + Pyridoxamine 5'-phosphate => Phosphate + Pyridoxamine  (cytosol)
   Genes: WP_090586128.1

26. Pyridoxamine 5'-phosphate oxidase, EC 1.4.3.5
   H2O + O2 + Pyridoxamine 5'-phosphate => Hydrogen peroxide + Ammonium + Pyridoxal 5'-phosphate  (cytosol)
   Genes: WP_090586895.1

27. Pyridoxal 5-phosphate phosphatase, EC 3.1.3.74
   H2O + Pyridoxal 5'-phosphate => Phosphate + Pyridoxal  (cytosol)
   Genes: WP_090586128.1 or WP_090586316.1

28. Pyridoxal kinase, EC 2.7.1.35
   ATP + Pyridoxal => ADP + H+ + Pyridoxal 5'-phosphate  (cytosol)

29. Pyridoxine 5-phosphate phosphatase, EC 3.1.3.74
   H2O + Pyridoxine 5'-phosphate => Phosphate + Pyridoxine  (cytosol)
   Genes: WP_090586128.1 or WP_090586316.1

30. Thiazole phosphate synthesis
   ATP + L-Cysteine + 1-deoxy-D-xylulose 5-phosphate + L-Tyrosine => 4-Methyl-5-(2-phosphoethyl)-thiazole + L-Alanine + AMP + CO2 + H+ + H2O + Diphosphate + 4-Hydroxy-benzyl alcohol  (cytosol)
   Genes: WP_026544185.1 or WP_035777914.1

31. Thiamine-phosphate diphosphorylase, EC 2.5.1.3
   2-Methyl-4-amino-5-hydroxymethylpyrimidine diphosphate + 4-Methyl-5-(2-phosphoethyl)-thiazole + H+ => Diphosphate + Thiamin monophosphate  (cytosol)
   Genes: WP_026544187.1

32. Thiamine-phosphate kinase, EC 2.7.4.16
   ATP + Thiamin monophosphate => ADP + Thiamine diphosphate  (cytosol)
   Genes: WP_090584955.1

33. 2-oxoglutarate decarboxylase, EC 4.1.1.71
   2-Oxoglutarate + H+ + Thiamine diphosphate => CO2 + Succinate semialdehyde-thiamin diphosphate anion  (cytosol)
   Genes: WP_090584297.1

34. 2-succinyl-6-hydroxy-2,4-cyclohexadiene 1-carboxylate synthase
   Isochorismate + Succinate semialdehyde-thiamin diphosphate anion => 2-Succinyl-6-hydroxy-2,4-cyclohexadiene-1-carboxylate + Pyruvate + Thiamine diphosphate  (cytosol)
   Genes: WP_090584297.1

35. O-succinylbenzoate-CoA synthase, EC 4.2.1.113
   2-Succinyl-6-hydroxy-2,4-cyclohexadiene-1-carboxylate => H2O + O-Succinylbenzoate  (cytosol)
   Genes: WP_090584299.1 or WP_090587952.1

36. O-succinylbenzoate-CoA ligase, EC 6.2.1.26
   ATP + Coenzyme A + O-Succinylbenzoate => AMP + Diphosphate + O-Succinylbenzoyl-CoA  (cytosol)
   Genes: WP_090584342.1

37. Naphthoate synthase, EC 4.1.3.36
   O-Succinylbenzoyl-CoA => Coenzyme A + 1,4-Dihydroxy-2-naphthoate  (cytosol)
   Genes: WP_090584341.1

38. S-adenosylmethione:2-demthylmenaquinole methyltransferase (menaquinone 8), EC 2.1.1.163
   2-Demethylmenaquinol 8 + S-Adenosyl-L-methionine => S-Adenosyl-L-homocysteine + H+ + Menaquinol 8  (cytosol)
   Genes: WP_090584110.1 or WP_090585943.1

39. 4-amino-2-methyl-5-phosphomethylpyrimidine synthetase
   5-amino-1-(5-phospho-D-ribosyl)imidazole + H2O => 4-Amino-2-methyl-5-phosphomethylpyrimidine + 2 Formate + 4 H+  (cytosol)
   Genes: WP_090585961.1

40. Phosphomethylpyrimidine kinase, EC 2.7.4.7
   4-Amino-2-methyl-5-phosphomethylpyrimidine + ATP => 2-Methyl-4-amino-5-hydroxymethylpyrimidine diphosphate + ADP  (cytosol)
   Genes: WP_090586800.1

41. 4-amino-2-methyl-5-phosphomethylpyrimidine synthetase
   5-amino-1-(5-phospho-D-ribosyl)imidazole + H2O + Nicotinamide adenine dinucleotide => 4-Amino-2-methyl-5-phosphomethylpyrimidine + 2 Formate + 3 H+ + Nicotinamide adenine dinucleotide - reduced  (cytosol)
   Genes: WP_090585961.1

42. Aspartate 1-decarboxylase, EC 4.1.1.15
   L-Aspartate + H+ => Beta-Alanine + CO2  (cytosol)
   Genes: WP_035778796.1

43. Pantothenate synthase, EC 6.3.2.1
   Beta-Alanine + ATP + (R)-Pantoate => AMP + H+ + (R)-Pantothenate + Diphosphate  (cytosol)
   Genes: WP_090586226.1

44. Pantothenate kinase, EC 2.7.1.33
   ATP + (R)-Pantothenate => D-4'-Phosphopantothenate + ADP + H+  (cytosol)
   Genes: WP_051470857.1

45. Phosphopantothenate-cysteine ligase, EC 6.3.2.5
   D-4'-Phosphopantothenate + CTP + L-Cysteine => N-((R)-4-Phosphopantothenoyl)-L-cysteine + CMP + H+ + Diphosphate  (cytosol)
   Genes: WP_090584736.1

46. Phosphopantothenoylcysteine decarboxylase, EC 4.1.1.36
   N-((R)-4-Phosphopantothenoyl)-L-cysteine + H+ => CO2 + Pantetheine 4'-phosphate  (cytosol)
   Genes: WP_090584736.1

47. Pantetheine-phosphate adenylyltransferase, EC 2.7.7.3
   ATP + H+ + Pantetheine 4'-phosphate => Dephospho-CoA + Diphosphate  (cytosol)
   Genes: WP_026543823.1

48. Dephospho-CoA kinase, EC 2.7.1.24
   ATP + Dephospho-CoA => ADP + Coenzyme A + H+  (cytosol)
   Genes: WP_090584834.1

49. L-aspartate oxidase
   L-Aspartate + Ubiquinone-8 => H+ + Iminoaspartate + Ubiquinol-8  (cytosol)
   Genes: WP_090585041.1

50. L-aspartate oxidase, EC 1.5.99
   L-Aspartate + Fumarate => H+ + Iminoaspartate + Succinate  (cytosol)
   Genes: WP_090585041.1

51. L-aspartate oxidase, EC 1.4.3.16
   L-Aspartate + O2 => H+ + Hydrogen peroxide + Iminoaspartate  (cytosol)
   Genes: WP_090585041.1

52. Chorismate pyruvate lyase, EC 4.1.3.40
   Chorismate => 4-Hydroxybenzoate + Pyruvate  (cytosol)

53. 3,4-Dihydroxy-2-butanone-4-phosphate synthase, EC 4.1.99.12
   D-Ribulose 5-phosphate => 3,4-dihydroxy-2-butanone 4-phosphate + Formate + H+  (cytosol)
   Genes: WP_090584566.1 or WP_090584567.1

54. Riboflavin synthase, EC 2.5.1.78
   4-(1-D-Ribitylamino)-5-aminouracil + 3,4-dihydroxy-2-butanone 4-phosphate => 6,7-Dimethyl-8-(1-D-ribityl)lumazine + 2 H2O + Phosphate  (cytosol)
   Genes: WP_090584565.1 and WP_090584568.1

55. Riboflavin synthase, EC 2.5.1.9
   2 6,7-Dimethyl-8-(1-D-ribityl)lumazine => 4-(1-D-Ribitylamino)-5-aminouracil + Riboflavin  (cytosol)
   Genes: WP_090584565.1 and WP_090584568.1

56. Riboflavin kinase, EC 2.7.1.26
   ATP + Riboflavin => ADP + FMN + H+  (cytosol)
   Genes: WP_090584851.1 or WP_090585309.1

57. FMN adenylyltransferase, EC 2.7.7.2
   ATP + FMN + H+ => Flavin adenine dinucleotide oxidized + Diphosphate  (cytosol)
   Genes: WP_090585309.1

58. FMN reductase, EC 1.5.1.42
   FMN + H+ + Nicotinamide adenine dinucleotide - reduced => Reduced FMN + Nicotinamide adenine dinucleotide  (cytosol)
   Genes: WP_090585688.1 or WP_090587740.1 or WP_090588201.1

59. FMN reductase, EC 1.5.1.39
   FMN + H+ + Nicotinamide adenine dinucleotide phosphate - reduced => Reduced FMN + Nicotinamide adenine dinucleotide phosphate  (cytosol)
   Genes: WP_090585688.1 or WP_090588201.1

60. Erythrose 4-phosphate dehydrogenase, EC 1.2.1.72
   D-Erythrose 4-phosphate + H2O + Nicotinamide adenine dinucleotide <=> 4-Phospho-D-erythronate + 2 H+ + Nicotinamide adenine dinucleotide - reduced  (cytosol)

61. Erythronate 4-phosphate (4per) dehydrogenase, EC 1.1.1.290
   4-Phospho-D-erythronate + Nicotinamide adenine dinucleotide <=> H+ + Nicotinamide adenine dinucleotide - reduced + 2-Oxo-3-hydroxy-4-phosphobutanoate  (cytosol)

62. O-Phospho-4-hydroxy-L-threonine:2-oxoglutarate aminotransferase, EC 2.6.1.52
   L-Glutamate + 2-Oxo-3-hydroxy-4-phosphobutanoate <=> 2-Oxoglutarate + O-Phospho-4-hydroxy-L-threonine  (cytosol)
   Genes: WP_090585813.1

63. 4-Hydroxy-L-threonine synthase, EC 4.2.3.1
   H2O + O-Phospho-4-hydroxy-L-threonine => 4-Hydroxy-L-threonine + Phosphate  (cytosol)
   Genes: WP_026545887.1

64. 4-Hydroxy-L-threonine kinase, EC 2.7.1
   4-Hydroxy-L-threonine + ATP => ADP + H+ + O-Phospho-4-hydroxy-L-threonine  (cytosol)

65. Glutathione oxidoreductase, EC 1.8.1.7
   Oxidized glutathione + H+ + Nicotinamide adenine dinucleotide phosphate - reduced <=> 2 Reduced glutathione + Nicotinamide adenine dinucleotide phosphate  (cytosol)
   Genes: WP_090586719.1 or WP_090588536.1

66. GTP cyclohydrolase I, EC 3.5.4.16
   GTP + H2O => 2-Amino-4-hydroxy-6-(erythro-1,2,3-trihydroxypropyl)dihydropteridine triphosphate + Formate + H+  (cytosol)
   Genes: WP_090585608.1 or WP_090586241.1

67. Dihydroneopterin triphosphate pyrophosphatase, EC 3.6.1.67
   2-Amino-4-hydroxy-6-(erythro-1,2,3-trihydroxypropyl)dihydropteridine triphosphate + H2O => Dihydroneopterin monophosphate + H+ + Diphosphate  (cytosol)
   Genes: WP_035778091.1 or WP_090585259.1 or WP_090588119.1 or WP_090588171.1

68. Dihydroneopterin monophosphate dephosphorylase, EC 3.6.1.-
   Dihydroneopterin monophosphate + H2O => Dihydroneopterin + Phosphate  (cytosol)
   Genes: WP_035778091.1 or WP_090585714.1 or WP_090588140.1 or WP_090588171.1

69. Dihydroneopterin aldolase reversible, EC 4.1.2.25
   Dihydroneopterin <=> 6-hydroxymethyl dihydropterin + Glycolaldehyde  (cytosol)
   Genes: WP_090586237.1

70. 6-hydroxymethyl-dihydropterin pyrophosphokinase, EC 2.7.6.3
   6-hydroxymethyl dihydropterin + ATP => 6-hydroxymethyl-dihydropterin pyrophosphate + AMP + H+  (cytosol)
   Genes: WP_035778151.1

71. GTP cyclohydrolase II (25drapp), EC 3.5.4.25
   GTP + 3 H2O => 2,5-Diamino-6-(ribosylamino)-4-(3H)-pyrimidinone 5'-phosphate + Formate + 2 H+ + Diphosphate  (cytosol)
   Genes: WP_090584567.1

72. Diaminohydroxyphosphoribosylaminopryrimidine deaminase (25drapp), EC 3.5.4.26
   2,5-Diamino-6-(ribosylamino)-4-(3H)-pyrimidinone 5'-phosphate + H+ + H2O => 5-Amino-6-(5'-phosphoribosylamino)uracil + Ammonium  (cytosol)
   Genes: WP_035777380.1

73. 5-amino-6-(5-phosphoribosylamino)uracil reductase, EC 1.1.1.193
   5-Amino-6-(5'-phosphoribosylamino)uracil + H+ + Nicotinamide adenine dinucleotide phosphate - reduced => 5-Amino-6-(5'-phosphoribitylamino)uracil + Nicotinamide adenine dinucleotide phosphate  (cytosol)
   Genes: WP_090584105.1

74. Pyrimidine phosphatase, EC 3.1.3.-
   5-Amino-6-(5'-phosphoribitylamino)uracil + H2O => 4-(1-D-Ribitylamino)-5-aminouracil + Phosphate  (cytosol)

75. GTP diphosphokinase, EC 2.7.6.5
   ATP + GTP => AMP + Guanosine 3'-diphosphate 5'-triphosphate + H+  (cytosol)
   Genes: WP_084033253.1

76. Guanosine 3'-diphosphate 5'-triphosphate 3'-diphosphatase, EC 3.1.7.2
   Guanosine 3'-diphosphate 5'-triphosphate + H2O => GTP + Diphosphate  (cytosol)
   Genes: WP_090587522.1

77. Guanosine-5'-triphosphate,3'-diphosphate diphosphatase, EC 3.6.1.40
   Guanosine 3'-diphosphate 5'-triphosphate + H2O => H+ + Phosphate + Guanosine 3',5'-bis(diphosphate)  (cytosol)
   Genes: WP_090584354.1

78. Guanosine-3',5'-bis(diphosphate) 3'-diphosphatase, EC 3.1.7.2
   H2O + Guanosine 3',5'-bis(diphosphate) => GDP + Diphosphate  (cytosol)
   Genes: WP_090587522.1

79. Hydroxymethylpyrimidine kinase (ATP), EC 2.7.1.49
   4-Amino-5-hydroxymethyl-2-methylpyrimidine + ATP => 4-Amino-2-methyl-5-phosphomethylpyrimidine + ADP + H+  (cytosol)
   Genes: WP_090586800.1

80. Isochorismate synthase, EC 5.4.4.2
   Chorismate <=> Isochorismate  (cytosol)
   Genes: WP_090584295.1

81. 3-methyl-2-oxobutanoate hydroxymethyltransferase, EC 2.1.2.11
   3-Methyl-2-oxobutanoate + H2O + 5,10-Methylenetetrahydrofolate => 2-Dehydropantoate + 5,6,7,8-Tetrahydrofolate  (cytosol)
   Genes: WP_090586763.1

82. 2-dehydropantoate 2-reductase, EC 1.1.1.169
   2-Dehydropantoate + H+ + Nicotinamide adenine dinucleotide phosphate - reduced => Nicotinamide adenine dinucleotide phosphate + (R)-Pantoate  (cytosol)
   Genes: WP_026543868.1

83. NAD diphosphatase, EC 3.6.1.9
   H2O + Nicotinamide adenine dinucleotide => AMP + 2 H+ + NMN  (cytosol)
   Genes: WP_090584471.1 or WP_090585527.1

84. NAD kinase, EC 2.7.1.23
   ATP + Nicotinamide adenine dinucleotide => ADP + H+ + Nicotinamide adenine dinucleotide phosphate  (cytosol)
   Genes: WP_090588121.1

85. NAD synthase (nh3), EC 6.3.1.5
   ATP + Deamino-NAD+ + Ammonium => AMP + H+ + Nicotinamide adenine dinucleotide + Diphosphate  (cytosol)
   Genes: WP_090587658.1

86. Nicotinamidase, EC 3.5.1.19
   H2O + Nicotinamide => Nicotinate + Ammonium  (cytosol)
   Genes: WP_026545860.1 or WP_090586396.1

87. Coproporphyrinogen oxidase (O2 required), EC 1.3.3.3
   Coproporphyrinogen III + 2 H+ + O2 => 2 CO2 + 2 H2O + Protoporphyrinogen IX  (cytosol)
   Genes: WP_090584718.1

88. Protoporphyrinogen oxidase (aerobic), EC 1.3.3.4
   1.5 O2 + Protoporphyrinogen IX => 3 H2O + Protoporphyrin  (cytosol)
   Genes: WP_090584122.1 or WP_090584532.1 or WP_090585092.1

89. Ferrochelatase, EC 4.99.1.1
   Fe2+ + Protoporphyrin => 2 H+ + Protoheme  (cytosol)
   Genes: WP_026544176.1

90. Glutamate-1-semialdehyde aminotransferase, EC 5.4.3.8
   L-Glutamate 1-semialdehyde <=> 5-Amino-4-oxopentanoate  (cytosol)
   Genes: WP_026544173.1

91. Porphobilinogen synthase, EC 4.2.1.24
   2 5-Amino-4-oxopentanoate => H+ + 2 H2O + Porphobilinogen  (cytosol)
   Genes: WP_026544174.1

92. Hydroxymethylbilane synthase, EC 4.3.1.8
   H2O + 4 Porphobilinogen => Hydroxymethylbilane + 4 Ammonium  (cytosol)
   Genes: WP_026544175.1

93. Uroporphyrinogen-III synthase, EC 4.2.1.75
   Hydroxymethylbilane => H2O + Uroporphyrinogen III  (cytosol)
   Genes: WP_090584121.1

94. Uroporphyrinogen methyltransferase, EC 2.1.1.107
   2 S-Adenosyl-L-methionine + Uroporphyrinogen III => 2 S-Adenosyl-L-homocysteine + Dihydrosirohydrochlorin + H+  (cytosol)
   Genes: WP_090584284.1

95. Sirohydrochlorin dehydrogenase (NAD), EC 1.3.1.76
   Dihydrosirohydrochlorin + Nicotinamide adenine dinucleotide => H+ + Nicotinamide adenine dinucleotide - reduced + Sirohydrochlorin  (cytosol)
   Genes: WP_090584284.1

96. Sirohydrochlorin ferrochelatase, EC 4.99.1.4
   Fe2+ + Sirohydrochlorin => 3 H+ + Siroheme  (cytosol)
   Genes: WP_090584284.1

97. SHCHD3
   Dihydrosirohydrochlorin + Nicotinamide adenine dinucleotide => H+ + Nicotinamide adenine dinucleotide - reduced + Sirohydrochlorin 2  (cytosol)
   Genes: WP_090584284.1

98. Uroporphyrinogen decarboxylase (uroporphyrinogen III), EC 4.1.1.37
   4 H+ + Uroporphyrinogen III => 4 CO2 + Coproporphyrinogen III  (cytosol)
   Genes: WP_026544179.1

99. Glutamyl-tRNA reductase, EC 1.2.1.70
   L-Glutamyl-tRNA(Glu) + H+ + Nicotinamide adenine dinucleotide phosphate - reduced => L-Glutamate 1-semialdehyde + Nicotinamide adenine dinucleotide phosphate + TRNA (Glu)  (cytosol)
   Genes: WP_090584473.1

100. Glutamyl-tRNA synthetase, EC 6.1.1.24
   ATP + L-Glutamate + TRNA (Glu) => AMP + L-Glutamyl-tRNA(Glu) + Diphosphate  (cytosol)
   Genes: WP_090585985.1

Subsystem: Cofactor and Prosthetic Group Biosynthesis